Pathway: Quorum sensing - Bradyrhizobium diazoefficiens USDA 110
KEGG pathway bja02024
Organism: Bradyrhizobium diazoefficiens USDA 110 (Prokaryotes > Bacteria > Alphaproteobacteria > Bradyrhizobium)
Projected from a reference pathway through KEGG orthologs, so not all of it need apply to this organism.
Class: Cellular Processes > Cellular community - prokaryotes

[Interactions and regulation (reference wiring, genes placed by orthology)]
blr1063 [bjaI] is linked to blr1062 [bjaR1] via N-(4-Coumaroyl)-L-homoserine lactone.
blr1062 [bjaR1] induces expression of blr1063 [bjaI].
bll0357 [crp]/bll6060 [crp] induces expression of blr0934 [zur].

[Genes]
bsr4491: ORF_ID:bsr4491; probable RNA binding protein [K03666]
blr3778: phospho-2-dehydro-3-deoxyheptonate aldolase [K01626; EC 2.5.1.54]
aroG (bll4389): phospho-2-dehydro-3-deoxyheptonate aldolase [K01626; EC 2.5.1.54]
bll5643: ORF_ID:bll5643; hypothetical protein [K06998; EC 5.3.3.17]
bll6775: two-component response regulator [K07667]
blr1063: ORF_ID:blr1063; putative autoinducer synthase [K18096; EC 2.3.1.228, 2.3.1.229, 2.3.1.-]
blr1062: transcriptional regulatory protein [K18098]
trbB (bll8288): conjugal transfer protein [K20527; EC 7.4.2.8]
trbC (bll8287): ORF_ID:bll8287; probable conjugal transfer protein [K20528]
trbD (bsl8286): ORF_ID:bsl8286; probable conjugal transfer protein [K20529]
trbE (bll8285): ORF_ID:bll8285; probable conjugal transfer protein [K20530; EC 7.4.2.8]
trbJ (bll8284): ORF_ID:bll8284; probable conjugal transfer protein [K20266]
trbL (bll8282): ORF_ID:bll8282; probable conjugal transfer protein [K07344]
trbL (blr1617): conjugal transfer protein [K07344]
trbF (blr1618): ORF_ID:blr1618; probable conjugal transfer protein [K20531]
trbF (bll8281): ORF_ID:bll8281; probable conjugal transfer protein [K20531]
trbG (blr1619): conjugal transfer protein [K20532]
trbG (bll8280): ORF_ID:bll8280; probable conjugal transfer protein [K20532]
trbI (blr1620): conjugal transfer protein [K20533]
trbI (bll8279): ORF_ID:bll8279; probable conjugal transfer protein [K20533]
bll6825: ABC transporter substrate-binding protein [K02055]
blr6645: ABC transporter substrate-binding protein [K02055]
blr5574: ABC transporter substrate-binding protein [K02055]
bll3242: ABC transporter substrate-binding protein [K02055]
bll7197: ABC transporter substrate-binding protein [K02055]
bll3286: ABC transporter substrate-binding protein [K02055]
blr3630: ABC transporter substrate-binding protein [K02055]
bll6823: ABC transporter permease protein [K02053]
blr6647: ABC transporter permease protein [K02053]
blr5576: ABC transporter permease protein [K02053]
blr3629: ABC transporter permease protein [K02053]
bll3243: ABC transporter permease protein [K02053]
bll3284: ABC transporter permease protein [K02053]
bll7194: ABC transporter permease protein [K02053]
bll7195: ABC transporter permease protein [K02054]
blr6646: ABC transporter permease protein [K02054]
blr5575: ABC transporter permease protein [K02054]
blr3628: ABC transporter permease protein [K02054]
bll6824: ABC transporter permease protein [K02054]
bll3285: ABC transporter permease protein [K02054]
bll3244: ABC transporter permease protein [K02054]
bll7196: ABC transporter ATP-binding protein [K02052]
bll6828: ABC transporter ATP-binding protein [K02052]
blr6644: ABC transporter ATP-binding protein [K02052]
blr5573: ABC transporter ATP-binding protein [K02052]
bll3241: ABC transporter ATP-binding protein [K02052]
bll3287: ABC transporter ATP-binding protein [K02052]
blr7848: ORF_ID:blr7848; probable substrate-binding protein [K01999]
bll6899: ABC transporter substrate-binding protein [K01999]
blr5675: ABC transporter substrate-binding protein [K01999]
bll6371: ABC transporter substrate-binding protein [K01999]
bll3663: ABC transporter substrate-binding protein [K01999]
blr6446: ABC transporter substrate-binding protein [K01999]
blr2922: ABC transporter amino acid-binding protein [K01999]
blr5966: ABC transporter substrate-binding protein [K01999]
blr7827: ABC transporter substrate-binding protein [K01999]
blr3614: ABC transporter substrate-binding protein [K01999]
bll0144: substrate-binding protein [K01999]
blr3183: ABC transporter substrate-binding protein [K01999]
blr6447: ABC transporter ATP-binding protein [K01999]
blr3432: ORF_ID:blr3432; putative branched-chain amino acid transporter [K01999]
bll0887: ABC transporter substrate-binding protein [K01999]
bll6236: ABC transporter substrate-binding protein [K01999]
blr3825: ABC transporter substrate-binding protein [K01999]
blr7865: ORF_ID:blr7865; probable substrate-binding protein [K01999]
blr4039: ABC transporter substrate-binding protein [K01999]
blr6648: ABC transporter substrate-binding protein [K01999]
blr2262: branched chain amino acid transport system substrate-binding protein [K01999]
blr6804: ORF_ID:blr6804; probable substrate-binding protein [K01999]
blr1050: branched chain amino acid transport system substrate binding protein [K01999]
blr0998: ORF_ID:blr0998; probable periplasmic substrate binding protein [K01999]
bll6407: ABC transporter substrate-binding protein [K01999]
bll5953: ABC transporter substrate-binding protein [K01999]
blr6078: ORF_ID:blr6078; probable substrate-binding protein [K01999]
bll2304: ORF_ID:bll2304; probable ABC transporter, substrate binding protein [K01999]
bll1058: ABC transporter substrate-binding protein [K01999]
blr1052: ORF_ID:blr1052; putative ABC transporter binding protein [K01999]
blr2259: ORF_ID:blr2259; hypothetical protein [K01999]
blr3353: ABC transporter substrate-binding protein [K01999]
bll4057: ORF_ID:bll4057; probable substrate-binding protein [K01999]
blr3670: ORF_ID:blr3670; probable substrate-binding protein [K01999]
bll0912: ORF_ID:bll0912; hypothetical protein [K01999]
blr3447: ORF_ID:blr3447; probable substrate-binding protein [K01999]
blr2988: ORF_ID:blr2988; hypothetical protein [K01999]
bll0913: ORF_ID:bll0913; hypothetical protein [K01999]
blr7829: ORF_ID:blr7829; hypothetical protein [K01999]
bll7927: ORF_ID:bll7927; hypothetical protein [K01999]
blr7623: ORF_ID:blr7623; hypothetical protein [K01999]
blr7828: ORF_ID:blr7828; hypothetical protein [K01999]
blr4312: ORF_ID:blr4312; hypothetical protein [K01999]
bll3387: ORF_ID:bll3387; unknown protein [K01999]
bll0979: ORF_ID:bll0979; hypothetical protein [K01999]
bll2017: ORF_ID:bll2017; similar to ABC transporter, amino acid binding protein [K01999]
bll2253: ORF_ID:bll2253; hypothetical protein [K01999]
bll3426: ABC transporter substrate-binding protein [K01999]
blr5286: ORF_ID:blr5286; hypothetical protein [K01999]
blr0297: ORF_ID:blr0297; hypothetical protein [K01999]
blr7832: ABC transporter permease protein [K01997]
blr7825: ABC transporter permease protein [K01997]
bll6404: ABC transporter permease protein [K01997]
bll6235: ABC transporter permease protein [K01997]
blr5964: ABC transporter permease protein [K01997]
blr3615: ABC transporter permease protein [K01997]
blr3354: ABC transporter permease protein [K01997]
blr4040: ABC transporter permease protein [K01997]
bll3662: ABC transporter permease protein [K01997]
blr6443: ABC transporter permease protein [K01997]
bll5952: ABC transporter permease protein [K01997]
bll7932: ABC transporter permease protein [K01997]
blr5671: ABC transporter permease protein [K01997]
blr3184: ABC transporter permease protein [K01997]
bll1057: ABC transporter permease protein [K01997]
blr3826: ABC transporter permease protein [K01997, K01998]
blr1064: ABC transporter permease protein [K01997]
blr2923: amino acid ABC transporter permease protein [K01997]
bll0884: ABC transporter permease protein [K01997]
bll3385: ABC transporter ATP-binding protein [K01997]
bll6370: ABC transporter permease protein [K01997]
bll6898: ABC transporter permease protein [K01997, K01998]
bll6476: ABC transporter permease protein [K01997]
bll3425: ABC transporter permease protein [K01997]
blr1065: ABC transporter permease protein [K01998]
blr5965: ABC transporter permease protein [K01998]
bll6234: ABC transporter permease protein [K01998]
blr3616: ABC transporter permease protein [K01998]
blr4041: ABC transporter permease protein [K01998]
blr5672: ABC transporter permease protein [K01998]
blr6444: ABC transporter permease protein [K01998]
blr2924: amino acid ABC transporter permease protein [K01998]
bll7931: ABC transporter permease protein [K01998]
blr7826: ABC transporter permease protein [K01998]
bll5951: ABC transporter permease protein [K01998]
blr3185: ABC transporter permease protein [K01998]
blr7833: ABC transporter ATP-binding/permease protein [K01995, K01998]
bll1056: ABC transporter permease protein [K01998]
bll0883: ABC transporter permease protein [K01998]
blr3355: ABC transporter permease protein [K01998]
bll3384: ABC transporter ATP-binding protein [K01998]
bll6403: ABC transporter permease protein [K01998]
bll3424: ABC transporter ATP-binding/permease protein [K01995, K01998]
bll3661: ABC transporter ATP-binding/permease protein [K01995, K01996, K01998]
blr7823: ABC transporter ATP-binding protein [K01995]
bll1055: ABC transporter ATP-binding protein [K01995]
blr1066: ABC transporter ATP-binding protein [K01995]
blr5962: ABC transporter ATP-binding protein [K01995]
blr3186: ABC transporter ATP-binding protein [K01995]
blr3356: ABC transporter ATP-binding protein [K01995]
blr4037: ABC transporter ATP-binding protein [K01995]
blr3617: ABC transporter ATP-binding protein [K01995]
bll7930: ABC transporter ATP-binding protein [K01995]
bll0886: ABC transporter ATP-binding protein [K01995]
blr3827: ABC transporter ATP-binding protein [K01995]
bll6233: ABC transporter ATP-binding protein [K01995]
blr2925: amino acid ABC transporter ATP-binding protein [K01995]
bll6406: ABC transporter ATP-binding protein [K01995]
bll3383: ABC transporter permease protein [K01995]
blr5673: ABC transporter ATP-binding protein [K01995]
bll6897: ABC transporter ATP-binding protein [K01995]
bll5950: ABC transporter ATP-binding protein [K01995]
blr7834: ABC transporter ATP-binding protein [K01996]
blr7824: ABC transporter ATP-binding protein [K01996]
bll1054: ABC transporter ATP-binding protein [K01996]
blr1067: ABC transporter ATP-binding protein [K01996]
bll6477: ABC transporter ATP-binding protein [K01996]
bll6405: ABC transporter ATP-binding protein [K01996]
blr2926: amino acid ABC transporter ATP-binding protein [K01996]
bll0885: ABC transporter ATP-binding protein [K01996]
bll7929: ABC transporter ATP-binding protein [K01996]
blr5967: ABC transporter substrate-binding protein [K01996]
blr3357: ABC transporter ATP-binding protein [K01996]
blr4038: ABC transporter ATP-binding protein [K01996]
bll5949: ABC transporter ATP-binding protein [K01996]
blr5674: ABC transporter ATP-binding protein [K01996]
blr3187: ABC transporter ATP-binding protein [K01996]
blr3828: ABC transporter ATP-binding protein [K01996]
bll3423: ABC transporter ATP-binding protein [K01996]
bll6232: ABC transporter ATP-binding protein [K01996]
bll6896: ABC transporter ATP-binding protein [K01996]
blr3618: ABC transporter ATP-binding protein [K01996]
bll6367: ABC transporter ATP-binding protein [K01996]
blr2951: ORF_ID:blr2951; putative long-chain-fatty-acid--CoA ligase [K01897; EC 6.2.1.3]
bll0994: ORF_ID:bll0994; probable acid-CoA ligase [K01897; EC 6.2.1.3]
blr1288: ORF_ID:blr1288; probable long-chain-fatty-acid-CoA ligase (EC 6.2.1.3) [K01897; EC 6.2.1.3]
bll7820: ORF_ID:bll7820; putative long-chain-fatty-acid--CoA ligase (EC 6.2.1.3) [K01897; EC 6.2.1.3]
bll7928: ORF_ID:bll7928; putative fatty-acid--CoA ligase (EC 6.2.1.3) [K01897; EC 6.2.1.3]
blr5963: ORF_ID:blr5963; putative long-chain-fatty-acid--CoA ligase (EC 6.2.1.3) [K01897; EC 6.2.1.3]
fadD (bll1319): long-chain-fatty-acid-CoA ligase [K01897; EC 6.2.1.3]
bll7293: ORF_ID:bll7293; putative acid--CoA ligase [K01897; EC 6.2.1.3]
bll2340: two-component response regulator [K13815]
bll0357: transcriptional regulatory protein [K10914]
bll6060: ORF_ID:bll6060; putative catabolite gene activator [K10914]
blr0934: transcriptional regulatory protein Ferric uptake [K09823]
ribD (bll5031): riboflavin biosynthesis protein [K11752; EC 3.5.4.26, 1.1.1.193]
blr2860: ORF_ID:blr2860; hypothetical protein [K18306]
blr2861: ORF_ID:blr2861; probable RND efflux transporter [K18307]
blr4455: ORF_ID:blr4455; putative outer-membrane immunogenic protein precursor [K18139]
bll1212: ABC transporter substrate-binding protein [K02035]
blr1353: ABC transporter peptide-binding protein [K02035]
blr1601: ABC transporter substrate-binding protein [K02035]
blr6918: ORF_ID:blr6918; probable substrate-binding protein [K02035]
bll5596: ABC transporter substrate-binding protein [K02035]
blr3234: ABC transporter substrate-binding protein [K02035]
bll4544: ABC transporter substrate-binding protein [K02035]
blr4590: ORF_ID:blr4590; probable substrate-binding protein [K02035]
bll2877: ABC transporter substrate-binding protein [K02035]
bll4896: ABC transporter substrate-binding protein [K02035]
bll0993: ABC transporter peptide-binding protein [K02035]
blr1036: ABC transporter substrate-binding protein [K02035]
bll2868: ABC transporter substrate-binding protein [K02035]
blr3341: ABC transporter substrate-binding protein [K02035]
blr3931: ORF_ID:blr3931; probable substrate-binding protein [K02035]
blr0308: ABC transporter peptide-binding protein [K02035]
bll6714: ORF_ID:bll6714; probable ABC transporter substrate-binding protein [K02035]
blr3337: ABC transporter substrate-binding protein [K02035]
blr7616: ORF_ID:blr7616; hypothetical protein [K02035]
bll7200: ORF_ID:bll7200; probable substrate-binding protein [K02035]
blr7922: ABC transporter substrate-binding protein [K02035]
bll1211: ABC transporter permease protein [K02033]
blr1354: peptide ABC transporter permease protein [K02033]
blr1037: ABC transporter permease protein [K02033]
blr1602: ABC transporter permease protein [K02033]
bll6713: ORF_ID:bll6713; probable ABC transporter permease protein [K02033]
bll2867: ABC transporter permease protein [K02033]
bll2876: ABC transporter permease protein [K02033]
blr0309: peptide ABC transporter permease protein [K02033]
blr3230: ABC transporter permease protein [K02033]
bll4541: ABC transporter permease protein [K02033]
bll4895: ABC transporter permease protein [K02033]
blr3342: ABC transporter permease protein [K02033]
blr5598: ABC transporter permease protein [K02033]
bll0992: peptide ABC transporter permease protein [K02033]
blr3338: ABC transporter permease protein [K02033]
bll7920: ABC transporter permease protein [K02033]
blr1355: peptide ABC transporter permease protein [K02034]
blr1038: ABC transporter permease protein [K02034]
bll1210: ABC transporter permease protein [K02034]
blr1603: ABC transporter permease protein [K02034]
bll6712: ORF_ID:bll6712; probable ABC transporter permease protein [K02034]
bll2866: ABC transporter permease protein [K02034]
bll2875: ABC transporter permease protein [K02034]
blr0310: peptide ABC transporter permease protein [K02034]
blr5599: ABC transporter permease protein [K02034]
blr3231: ABC transporter permease protein [K02034]
bll4540: ABC transporter permease protein [K02034]
bll4894: ABC transporter permease protein [K02034]
blr3339: ABC transporter permease protein [K02034]
blr3343: ABC transporter permease protein [K02034]
bll0991: peptide ABC transporter permease protein [K02034]
bll7919: ABC transporter permease protein [K02034]
bll7916: ABC transporter ATP-binding protein [K02031]
blr1039: ABC transporter ATP-binding protein [K02031, K02032]
bll6709: ORF_ID:bll6709; probable ATP-binding protein [K02031, K02032]
blr0311: peptide ABC transporter ATP-binding protein [K02031]
bll4543: ABC transporter ATP-binding protein [K02031]
bll4893: ABC transporter ATP-binding protein [K02031]
bll1209: ABC transporter ATP-binding protein [K02031, K02032]
blr5600: ABC transporter ATP-binding protein [K02031, K02032]
blr3232: ABC transporter ATP-binding protein [K02031]
blr1604: ABC transporter ATP-binding protein [K02031, K02032]
bll2874: ABC transporter ATP-binding protein [K02031]
bll2870: ABC transporter ATP-binding protein [K02031]
blr1356: peptide ABC transporter ATP-binding protein [K02031]
blr3344: ABC transporter ATP-binding protein [K02031]
bll0990: peptide ABC transporter ATP-binding protein [K02031]
blr3340: ABC transporter ATP-binding protein [K02031, K02032]
bll2869: ABC transporter ATP-binding protein [K02032]
blr0312: peptide ABC transporter ATP-binding protein [K02032]
bll4542: ABC transporter ATP-binding protein [K02032]
blr3233: ABC transporter ATP-binding protein [K02032]
bll7918: ABC transporter ATP-binding protein [K02032]
bll2873: ABC transporter ATP-binding protein [K02032]
bll4892: ABC transporter ATP-binding protein [K02032]
blr3345: ABC transporter ATP-binding protein [K02032]
bll0989: peptide ABC transporter ATP-binding protein [K02032]
blr1357: peptide ABC transporter ATP-binding protein [K02032]
bll6350: ORF_ID:bll6350; similar to tagatose-1,6-diphosphate aldolase [K01635; EC 4.1.2.40]
blr8098: ORF_ID:blr8098; hypothetical protein [K03217]
secE (bsl5417): preprotein translocase [K03073]
secG (bll4806): protein-export membrane protein [K03075]
prlA (bll5380): preprotein translocase SECY subunit [K03076]
bll4736: preprotein tranlocase protein [K03210]
secA (bll0204): preprotein translocase SecA subunit [K03070; EC 7.4.2.8]
bll0473: ORF_ID:bll0473; probable cell division protein [K03110]
secB (bll0641): protein-export protein [K03071]
ffh (blr0481): signal recognition particle protein [K03106; EC 3.6.5.4]
bll6723: ORF_ID:bll6723; putative acid phosphatase [K01114; EC 3.1.4.3]
